A KEGG organism pathway
Organism: Corynebacterium lizhenjunii (Prokaryotes > Bacteria > Actinomycetota > Corynebacterium)
Projected from a reference pathway through KEGG orthologs, so not all of it need apply to this organism.

Genes
G7Y31_06795: single-stranded DNA-binding protein [K03111]
G7Y31_09715: single-stranded DNA-binding protein [K03111]
G7Y31_11340: single-stranded DNA-binding protein [K03111]
recF (G7Y31_00015): DNA replication/repair protein RecF [K03629]
recO (G7Y31_08620): DNA repair protein RecO [K03584]
recR (G7Y31_00810): recombination protein RecR [K06187]
recA (G7Y31_07220): recombinase RecA [K03553]
polA (G7Y31_05325): DNA polymerase I [K02335; EC 2.7.7.7]
ruvA (G7Y31_06485): Holliday junction branch migration protein RuvA [K03550]
ruvB (G7Y31_06480): Holliday junction branch migration DNA helicase RuvB [K03551; EC 5.6.2.4]
ruvC (G7Y31_06490): crossover junction endodeoxyribonuclease RuvC [K01159; EC 3.1.21.10]
G7Y31_05160: putative DNA binding domain-containing protein [K03655; EC 5.6.2.4]
G7Y31_05240: ATP-dependent DNA helicase RecG [K03655; EC 5.6.2.4]
G7Y31_11490: putative DNA binding domain-containing protein [K03655; EC 5.6.2.4]
dnaE (G7Y31_07900): DNA polymerase III subunit alpha [K02337; EC 2.7.7.7]
dnaN (G7Y31_00010): DNA polymerase III subunit beta [K02338; EC 2.7.7.7]
G7Y31_00800: DNA polymerase III subunit gamma and tau [K02343; EC 2.7.7.7]
holA (G7Y31_08810): DNA polymerase III subunit delta [K02340; EC 2.7.7.7]
G7Y31_01130: DNA polymerase III subunit delta' [K02341; EC 2.7.7.7]
G7Y31_00835: DNA polymerase III subunit epsilon [K02342; EC 2.7.7.7]
G7Y31_04895: 3'-5' exonuclease [K02342; EC 2.7.7.7]
G7Y31_05045: DNA polymerase III subunit epsilon [K02342; EC 2.7.7.7]
G7Y31_07850: DNA polymerase III subunit epsilon [K02342; EC 2.7.7.7]
G7Y31_06220: primosomal protein N' [K04066; EC 5.6.2.4]

Name of this pathway: Homologous recombination - Corynebacterium lizhenjunii
KEGG pathway cliz03440
Class: Genetic Information Processing > Replication and repair

Homologous recombination (HR) is essential for the accurate repair of DNA double-strand breaks (DSBs), potentially lethal lesions. HR takes place in the late S-G2 phase of the cell cycle and involves the generation of a single-stranded region of DNA, followed by strand invasion, formation of a Holliday junction, DNA synthesis using the intact strand as a template, branch migration and resolution. It is investigated that RecA/Rad51 family proteins play a central role. The breast cancer susceptibility protein Brca2 and the RecQ helicase BLM (Bloom syndrome mutated) are tumor suppressors that maintain genome integrity, at least in part, through HR.
